# Bacterial chemotaxis - Borrelia hermsii DAH
KEGG pathway bhr02030
Organism: Borrelia hermsii DAH (Prokaryotes > Bacteria > Spirochaetota > Borrelia)
Projected from a reference pathway through KEGG orthologs, so not all of it need apply to this organism.
Class: Cellular Processes > Cell motility

## Interactions and regulation (reference wiring, genes placed by orthology)
BH0669 [cheA]/BH0567 [cheA] activates BH0672 [cheY]/BH0570 [cheY]/BH0551 [cheY] and BH0415 [cheB]/BH0568 [cheB] by phosphorylation.
BH0415 [cheB]/BH0568 [cheB] activates and inhibits BH0578 [mcp] group (BH0578 [mcp], BH0680 [mcp], BH0681 [mcp], BH0596 [mcp], BH0597 [mcp]) by demethylation.
BH0578 [mcp] group activates the complex of BH0670 [cheW]/BH0312 [cheW]/BH0565 [cheW] + BH0669 [cheA]/BH0567 [cheA].
BH0672 [cheY]/BH0570 [cheY]/BH0551 [cheY] acts indirectly on the complex of BH0277 [fliN] + BH0278 [fliM] + BH0290 [fliG]/BH0221 [fliG].
The complex of BH0277 [fliN] + BH0278 [fliM] + BH0290 [fliG]/BH0221 [fliG] acts indirectly on the complex of BH0281 [motA] + BH0280 [motB].
BH0606 [cheD] activates BH0578 [mcp] group.
BH0040 [cheR]/BH0414 [cheR] activates and inhibits BH0578 [mcp] group by methylation.
BH0671 [cheX] inhibits BH0672 [cheY]/BH0570 [cheY]/BH0551 [cheY] by dephosphorylation.
BH0277 [fliN] inhibits BH0672 [cheY]/BH0570 [cheY]/BH0551 [cheY] by dephosphorylation.

## Genes
BH0578: methyl-accepting chemotaxis protein [K03406]
BH0680: methyl-accepting chemotaxis protein [K03406]
BH0681: methyl-accepting chemotaxis protein [K03406]
BH0596: methyl-accepting chemotaxis protein [K03406]
BH0597: methyl-accepting chemotaxis protein [K03406]
BH0669: chemotaxis protein CheA [K03407; EC 2.7.13.3]
BH0567: chemotaxis protein CheA [K03407; EC 2.7.13.3]
BH0670: chemotaxis protein CheW [K03408]
BH0312: chemotaxis protein CheW [K03408]
BH0565: chemotaxis protein CheW [K03408]
BH0672: two-component response regulator [K03413]
BH0570: chemotaxis protein CheY [K03413]
BH0551: chemotaxis protein CheY [K03413]
BH0671: pili chemotaxis protein methyltransferase CheR-like PilK [K03409]
BH0415: protein-glutamate methylesterase [K03412; EC 3.1.1.61, 3.5.1.44]
BH0568: protein-glutamate methylesterase [K03412; EC 3.1.1.61, 3.5.1.44]
BH0606: chemotaxis protein CheD [K03411; EC 3.5.1.44]
BH0040: chemotaxis protein methyltransferase [K00575; EC 2.1.1.80]
BH0414: pili chemotaxis protein methyltransferase CheR-like PilK [K00575; EC 2.1.1.80]
BH0290: flagellar motor switch protein FliG [K02410]
BH0221: flagellar motor switch protein FliG [K02410]
BH0278: flagellar motor switch protein FliM [K02416]
BH0277: flagellar motor switch protein FliN [K02417]
BH0281: chemotaxis MotA protein [K02556]
BH0280: chemotaxis MotB protein [K02557]
